Organism: Candidatus Nitrosotalea okcheonensis. Proteins placed by automatic annotation (unreviewed entries).

Sub-pathway: L-histidine from 5-phospho-alpha-D-ribose 1-diphosphate
Step 1 of 9: ATP phosphoribosyltransferase (EC 2.4.2.17). Genes: hisG (NCS_11703, A0A2H1FGJ2)
  1-(5-phospho-beta-D-ribosyl)-ATP + diphosphate = 5-phospho-alpha-D-ribose 1-diphosphate + ATP [RHEA:18473]
Step 3 of 9: phosphoribosyl-AMP cyclohydrolase (EC 3.5.4.19). Genes: hisI (NCS_11695, A0A2H1FGJ9)
  1-(5-phospho-beta-D-ribosyl)-5'-AMP + H2O = 1-(5-phospho-beta-D-ribosyl)-5-[(5-phospho-beta-D-ribosylamino)methylideneamino]imidazole-4-carboxamide [RHEA:20049]
Step 4 of 9: 1-(5-phosphoribosyl)-5-[(5-phosphoribosylamino)methylideneamino]imidazole-4-carboxamide isomerase (EC 5.3.1.16). Genes: hisA (NCS_11697, A0A2H1FGI6)
  1-(5-phospho-beta-D-ribosyl)-5-[(5-phospho-beta-D-ribosylamino)methylideneamino]imidazole-4-carboxamide = 5-[(5-phospho-1-deoxy-D-ribulos-1-ylimino)methylamino]-1-(5-phospho-beta-D-ribosyl)imidazole-4-carboxamide [RHEA:15469]
Step 5 of 9: imidazole glycerol-phosphate synthase (EC 4.3.2.10). Genes: hisF (NCS_11696, A0A2H1FGL4)
  5-[(5-phospho-1-deoxy-D-ribulos-1-ylimino)methylamino]-1-(5-phospho-beta-D-ribosyl)imidazole-4-carboxamide + L-glutamine = D-erythro-1-(imidazol-4-yl)glycerol 3-phosphate + 5-amino-1-(5-phospho-beta-D-ribosyl)imidazole-4-carboxamide + L-glutamate + H(+) [RHEA:24793]
Step 5 of 9: imidazole glycerol-phosphate synthase (EC 4.3.2.10); glutaminase (EC 3.5.1.2). Genes: hisH (NCS_11698, A0A2H1FGJ4)
  5-[(5-phospho-1-deoxy-D-ribulos-1-ylimino)methylamino]-1-(5-phospho-beta-D-ribosyl)imidazole-4-carboxamide + L-glutamine = D-erythro-1-(imidazol-4-yl)glycerol 3-phosphate + 5-amino-1-(5-phospho-beta-D-ribosyl)imidazole-4-carboxamide + L-glutamate + H(+) [RHEA:24793]
  L-glutamine + H2O = L-glutamate + NH4(+) [RHEA:15889]
Step 6 of 9: imidazoleglycerol-phosphate dehydratase (EC 4.2.1.19). Genes: hisB (NCS_11699, A0A2H1FGL0)
  D-erythro-1-(imidazol-4-yl)glycerol 3-phosphate = 3-(imidazol-4-yl)-2-oxopropyl phosphate + H2O [RHEA:11040]
Step 9 of 9: histidinol dehydrogenase (EC 1.1.1.23). Genes: hisD (NCS_11702, A0A2H1FGJ8)
  L-histidinol + 2 NAD(+) + H2O = L-histidine + 2 NADH + 3 H(+) [RHEA:20641]

Pathway: L-histidine biosynthesis (amino-acid biosynthesis) in Candidatus Nitrosotalea okcheonensis.
